A KEGG organism pathway
Organism: Clavibacter michiganensis subsp. michiganensis (Prokaryotes > Bacteria > Actinomycetota > Clavibacter)
Genes are placed on KEGG's reference pathway by orthology. The organism may not use every step.

Genes:
  SRP_bact: signal recognition particle 4.5S RNA [K01983]
  secA (CMM_1054): preprotein translocase subunit SecA [K03070; EC 7.4.2.8]
  secD (CMM_1812): preprotein translocase subunit SecD [K03072]
  secE (CMM_2789): preprotein translocase subunit SecE [K03073]
  secF (CMM_1811): preprotein translocase subunit SecF [K03074]
  secG (CMM_1741): preprotein translocase subunit SecG [K03075]
  secY (CMM_2598): preprotein translocase subunit SecY [K03076]
  lepB (CMM_1374): signal peptidase I [K03100; EC 3.4.21.89]
  lspA (CMM_2058): signal peptidase II [K03101; EC 3.4.23.36]
  ffhA (CMM_1363): signal recognition particle subunit SRP54 [K03106; EC 3.6.5.4]
  ftsY (CMM_1362): fused signal recognition particle receptor [K03110]
  tatA (CMM_1687): sec-independent protein translocase protein TatA [K03116]
  tatB (CMM_1182): sec-independent protein translocase protein TatB [K03117]
  tatC (CMM_1686): sec-independent protein translocase protein TatC [K03118]
  CMM_1813: preprotein translocase subunit YajC [K03210]

The pathway described above: Protein export - Clavibacter michiganensis subsp. michiganensis
KEGG pathway cmi03060
Class: Genetic Information Processing > Folding, sorting and degradation
